Pathway: Integrated stress response (ISR) signaling pathway - Borreliella bissettii
KEGG pathway bbs04156
Organism: Borreliella bissettii (Prokaryotes > Bacteria > Spirochaetota > Borreliella)
The steps and any description are KEGG's general ones. This genome's genes are matched to them by orthology.
Only part of this genome's gene assignments is listed here.
Class: Cellular Processes > Cell growth and death

Genes:
  dnaK (BbiDN127_0522): molecular chaperone DnaK [K04043]
  groL (BbiDN127_0660): chaperonin GroL [K04077; EC 5.6.1.7]
  BbiDN127_0562: histidine kinase-, DNA gyrase B-, and HSP90-like ATPase family protein [K04079]
